Pathway: Biosynthesis of various plant secondary metabolites - Paraburkholderia aromaticivorans
KEGG pathway parb00999
Organism: Paraburkholderia aromaticivorans (Prokaryotes > Bacteria > Betaproteobacteria > Paraburkholderia)
The steps and any description are KEGG's general ones. This genome's genes are matched to them by orthology.
Class: Metabolism > Biosynthesis of other secondary metabolites

## Reactions
L-Methionine => S-Adenosyl-L-methionine. Orthophosphate + Diphosphate + S-Adenosyl-L-methionine <=> ATP + L-Methionine + H2O (R00177, EC 2.5.1.6). Catalysed by S-adenosylmethionine synthetase: CJU94_04755, CJU94_36530.
cis-beta-D-Glucosyl-2-hydroxycinnamate => cis-2-Hydroxycinnamate. cis-beta-D-Glucosyl-2-hydroxycinnamate + H2O <=> cis-2-Hydroxycinnamate + D-Glucose (R04998, EC 3.2.1.21). Catalysed by beta-glucosidase: CJU94_32935.
3-Dehydroshikimate => 3,5-Dehydroshikimate. 3-Dehydroshikimate + NADP+ <=> 3,5-Dehydroshikimate + NADPH + H+ (R12885, EC 1.1.1.25). Catalysed by shikimate dehydrogenase: CJU94_07875.
